L-histidine biosynthesis in Pseudomonas cerasi

Class: Amino-acid biosynthesis. Proteins placed by automatic annotation (unreviewed entries).

Sub-pathway: L-histidine from 5-phospho-alpha-D-ribose 1-diphosphate
Step 1 of 9: ATP phosphoribosyltransferase (EC 2.4.2.17). Genes: hisG (PL963_04214, A0A193SU31)
  1-(5-phospho-beta-D-ribosyl)-ATP + diphosphate = 5-phospho-alpha-D-ribose 1-diphosphate + ATP [RHEA:18473]
Step 2 of 9: phosphoribosyl-ATP diphosphatase (EC 3.6.1.31). Genes: hisE (PL963_04951, A0A193SW59)
  1-(5-phospho-beta-D-ribosyl)-ATP + H2O = 1-(5-phospho-beta-D-ribosyl)-5'-AMP + diphosphate + H(+) [RHEA:22828]
Step 3 of 9: phosphoribosyl-AMP cyclohydrolase (EC 3.5.4.19); phosphoribosyl-ATP diphosphatase (EC 3.6.1.31). Genes: hisI (PL963_04950, A0A193SWX7)
  1-(5-phospho-beta-D-ribosyl)-5'-AMP + H2O = 1-(5-phospho-beta-D-ribosyl)-5-[(5-phospho-beta-D-ribosylamino)methylideneamino]imidazole-4-carboxamide [RHEA:20049]
  1-(5-phospho-beta-D-ribosyl)-ATP + H2O = 1-(5-phospho-beta-D-ribosyl)-5'-AMP + diphosphate + H(+) [RHEA:22828]
Step 4 of 9: 1-(5-phosphoribosyl)-5-[(5-phosphoribosylamino)methylideneamino]imidazole-4-carboxamide isomerase (EC 5.3.1.16). Genes: hisA (PL963_00265, A0A193SKH0)
  1-(5-phospho-beta-D-ribosyl)-5-[(5-phospho-beta-D-ribosylamino)methylideneamino]imidazole-4-carboxamide = 5-[(5-phospho-1-deoxy-D-ribulos-1-ylimino)methylamino]-1-(5-phospho-beta-D-ribosyl)imidazole-4-carboxamide [RHEA:15469]
Step 5 of 9: imidazole glycerol-phosphate synthase (EC 4.3.2.10). Genes: hisF (PL963_00266, A0A193SIF7)
  5-[(5-phospho-1-deoxy-D-ribulos-1-ylimino)methylamino]-1-(5-phospho-beta-D-ribosyl)imidazole-4-carboxamide + L-glutamine = D-erythro-1-(imidazol-4-yl)glycerol 3-phosphate + 5-amino-1-(5-phospho-beta-D-ribosyl)imidazole-4-carboxamide + L-glutamate + H(+) [RHEA:24793]
Step 5 of 9: imidazole glycerol-phosphate synthase (EC 4.3.2.10); glutaminase (EC 3.5.1.2). Genes: hisH (PL963_00263, A0A193SI61)
  5-[(5-phospho-1-deoxy-D-ribulos-1-ylimino)methylamino]-1-(5-phospho-beta-D-ribosyl)imidazole-4-carboxamide + L-glutamine = D-erythro-1-(imidazol-4-yl)glycerol 3-phosphate + 5-amino-1-(5-phospho-beta-D-ribosyl)imidazole-4-carboxamide + L-glutamate + H(+) [RHEA:24793]
  L-glutamine + H2O = L-glutamate + NH4(+) [RHEA:15889]
Step 6 of 9: imidazoleglycerol-phosphate dehydratase (EC 4.2.1.19). Genes: hisB (PL963_00262, A0A193SI19)
  D-erythro-1-(imidazol-4-yl)glycerol 3-phosphate = 3-(imidazol-4-yl)-2-oxopropyl phosphate + H2O [RHEA:11040]
Step 7 of 9: histidinol-phosphate transaminase (EC 2.6.1.9). Genes: hisC (PL963_04212, A0A193SWJ7)
  L-histidinol phosphate + 2-oxoglutarate = 3-(imidazol-4-yl)-2-oxopropyl phosphate + L-glutamate [RHEA:23744]
Step 9 of 9: histidinol dehydrogenase (EC 1.1.1.23). Genes: hisD (PL963_04213, A0A193SUT4)
  L-histidinol + 2 NAD(+) + H2O = L-histidine + 2 NADH + 3 H(+) [RHEA:20641]

Not placed at a step:
Other members. Genes: hisZ (PL963_04763, A0A193SV56)
